Organism: Microcystis panniformis FACHB-1757. Proteins placed by automatic annotation (unreviewed entries).

Member: coproporphyrin ferrochelatase (EC 4.99.1.9). Genes: VL20_3181 (A0A0K1S227)
  Fe-coproporphyrin III + 2 H(+) = coproporphyrin III + Fe(2+) [RHEA:49572]

Pathway: protoheme biosynthesis (porphyrin-containing compound metabolism) in Microcystis panniformis FACHB-1757.
